Organism: Medicago truncatula

Inferred computationally, by protein orthology, from the curated rice pathway; names of forms and residue numbers follow that pathway's proteins.

Steps, following the curated links (steps without a link are placed after those that make their inputs):

(1) Branched-chain amino acid aminotransferase
Equation: 2OG + L-Val -> KIV + L-Glu
Compartment: cytosol
Catalysed by: LOC11434910, branched-chain-amino-acid:2-oxoglutarate transaminase activity (EC 2.6.1.42)
Where:
  2OG = 2-oxoglutarate(2-)
  L-Val = L-valine zwitterion
  KIV = 3-methyl-2-oxobutanoate
  L-Glu = L-glutamate(1-)
Follows, from another pathway: dihydroxy-acid dehydratase
Leads to: step 2

(2) 3-methyl-2-oxobutanoate hydroxymethyltransferase
Equation: 5,10-methylene-THF + KIV + H2O -> 2-dehydropantoate + THF
Compartment: cytosol
Catalysed by: 3-methyl-2-oxobutanoate hydroxymethyltransferase, 3-methyl-2-oxobutanoate hydroxymethyltransferase activity (EC 2.1.2.11)
Where:
  5,10-methylene-THF = (6R)-5,10-methylenetetrahydrofolic acid
  2-dehydropantoate = 2-dehydropantoic acid
  THF = (6S)-5,6,7,8-tetrahydrofolate(2-)
  3-methyl-2-oxobutanoate hydroxymethyltransferase = any of Homologues of 3-methyl-2-oxobutanoate hydroxymethyltransferase (LOC_OS01G12560.1), Homologues of 3-methyl-2-oxobutanoate hydroxymethyltransferase (LOC_OS01G12570.1)
  Homologues of 3-methyl-2-oxobutanoate hydroxymethyltransferase (LOC_OS01G12560.1) = any of LOC25491946, LOC25500823, LOC120580006
  Homologues of 3-methyl-2-oxobutanoate hydroxymethyltransferase (LOC_OS01G12570.1) = any of LOC120579898, LOC120580007, LOC25500823, LOC120580006, gene22062, LOC25491946

(3) Pantoate--beta-alanine ligase
Equation: L-pantoate + b-Ala + ATP -> PanK + PPi + AMP
Compartment: cytosol
Catalysed by: LOC11410880, pantoate-beta-alanine ligase activity (EC 6.3.2.1)
Where:
  L-pantoate = (R)-pantoate
  b-Ala = beta-alanine zwitterion
  PanK = (R)-pantothenate
Leads on, in another pathway, to: Pantothenate kinase

Members (8): LOC11410880, LOC11434910, LOC120579898, LOC120580006, LOC120580007, LOC25491946, LOC25500823, gene22062

Pathway: Pantothenate biosynthesis II
Plant Reactome R-MTR-1119544; GO: pantothenate biosynthetic process (GO:0015940)

Part of: Cofactor biosyntheses